HERPUD1: predicted functional interactions
Reactome functional interaction network. Organism: Homo sapiens.

HERPUD1 has a predicted functional interaction (classifier score) with SEL1L (0.89), TRIM25 (0.89), UBQLN1 (0.92), VCP (0.91).